EMBL GEMs Cellulomonas iranensis NBRC 101100 JCM 18110: Carbohydrates and related molecules
Organism: Cellulomonas iranensis NBRC 101100 JCM 18110
8 reactions and 6 genes.
The model file names no subsystems; reactions are grouped by the subsystem or pathway that their identifiers have in BiGG, VMH, KEGG or MetaCyc, so a group may be only a fragment of its pathway.

1. Alpha amylase (AAMYL_1), EC 3.2.1.1
   Starch → Dextrin  (extracellular space)
   Genes: WP_070318844.1

2. Beta glucosidase  cellobiose (BG_CELLB), EC 3.2.1.21, 3.2.1.74
   H2O + Cellobiose → 2 D-Glucose  (extracellular space)
   Genes: WP_082739896.1

3. Beta glucosidase  methyl alpha D glucoside (BG_MADG), EC 3.2.1.21
   H2O + Alpha Methyl D glucoside → D-Glucose + Methanol  (extracellular space)
   Genes: WP_082739896.1

4. Beta glucosidase (BG_MBDG), EC 3.2.1.21
   H2O + Beta Methylglucoside → D-Glucose + Methanol  (extracellular space)
   Genes: WP_082739896.1

5. Alpha N arabinofuranosidase (LAAF)
   3 H2O + Alpha L Arabinan → 3 L-Arabinose  (extracellular space)
   Genes: WP_046529608.1 or WP_070320534.1

6. Methyl cis aconitase (MCA)
   2-Methylcitrate ⇌ Methylisocitrate  (cytosol)

7. Maltodextrin glucosidase  dextrin (MLTG6)
   2 H2O + Dextrin → 2 D-Glucose  (cytosol)
   Genes: WP_070319275.1

8. Salicin 6 phosphate glucohydrolase (S6PG), EC 3.2.1.86
   H2O + Salicin 6-phosphate → D-Glucose 6-phosphate + 2 Hydroxymethyl phenol  (cytosol)
   Genes: WP_070320405.1